Akkermansia muciniphila EB-AMDK-41
==================================

Carbohydrate-active enzymes of this genome, by CAZy family (locus or protein name [GenBank protein]).
Taxonomy ID: 239935
Lineage: cellular organisms; Bacteria; Pseudomonadati; PVC group; Verrucomicrobiota; Verrucomicrobiia; Verrucomicrobiales; Akkermansiaceae; Akkermansia
Glycoside Hydrolases (GH) in 68 proteins; GlycosylTransferases (GT) in 77 proteins; Polysaccharide Lyases (PL) in 1 proteins; Carbohydrate Esterases (CE) in 4 proteins; Carbohydrate-Binding Modules (CBM) in 9 proteins

GH2 (5): DMI77_09710 [QUY59940.1]; DMI77_01955 [QUY58527.1]; DMI77_09715 [QUY59941.1]; DMI77_09705 [QUY59939.1]; DMI77_03390 [QUY58797.1]
GH2+CBM32 (1): DMI77_05120 [QUY60631.1]
GH3 (1): DMI77_12500 [QUY60442.1]
GH13 (2): DMI77_11925 [QUY60343.1]; DMI77_09575 [QUY59916.1]
GH16 (3): DMI77_04535 [QUY59003.1]; DMI77_05440 [QUY59161.1]; DMI77_12495 [QUY60441.1]
GH18 (2): DMI77_11160 [QUY60202.1]; DMI77_12770 [QUY60491.1]
GH20 (13): DMI77_11265 [QUY60221.1]; DMI77_02320 [QUY60595.1]; DMI77_12645 [QUY60468.1]; DMI77_09725 [QUY59943.1]; DMI77_10765 [QUY60134.1]; DMI77_04495 [QUY58995.1]; DMI77_11910 [QUY60340.1]; DMI77_02555 [QUY58640.1]; DMI77_10770 [QUY60697.1]; DMI77_12710 [QUY60480.1]; DMI77_03935 [QUY58897.1]; DMI77_05400 [QUY59153.1]; DMI77_06260 [QUY59308.1]
GH27 (2): DMI77_05170 [QUY59116.1]; DMI77_07000 [QUY59444.1]
GH29 (3): DMI77_00055 [QUY58189.1]; DMI77_01075 [QUY58377.1]; DMI77_02530 [QUY58635.1]
GH29+CBM32 (1): DMI77_05285 [QUY59131.1]
GH31 (1): DMI77_11570 [QUY60280.1]
GH31+CBM32 (1): DMI77_06095 [QUY59279.1]
GH33 (3): DMI77_05135 [QUY59110.1]; DMI77_11765 [QUY60313.1]; DMI77_03830 [QUY58878.1]
GH35 (1): DMI77_04780 [QUY59048.1]
GH35+CBM32 (1): DMI77_09855 [QUY59968.1]
GH36 (4): DMI77_01485 [QUY58453.1]; DMI77_03230 [QUY58765.1]; DMI77_11210 [QUY60211.1]; DMI77_05335 [QUY59140.1]
GH43 (2): DMI77_04340 [QUY58968.1]; DMI77_04335 [QUY58967.1]
GH57 (1): DMI77_11580 [QUY60282.1]
GH63 (1): DMI77_04490 [QUY58994.1]
GH77 (1): DMI77_09485 [QUY59899.1]
GH84 (2): DMI77_02625 [QUY58654.1]; DMI77_00330 [QUY58238.1]
GH89 (2): DMI77_00375 [QUY58246.1]; DMI77_07210 [QUY59477.1]
GH95 (3): DMI77_06765 [QUY59403.1]; DMI77_01330 [QUY58424.1]; DMI77_00100 [QUY58197.1]
GH97 (1): DMI77_08095 [QUY59643.1]
GH105 (1): DMI77_05360 [QUY59145.1]
GH109 (2): DMI77_00090 [QUY58196.1]; DMI77_05685 [QUY59202.1]
GH110 (1): DMI77_08490 (fragment) [QUY59714.1]
GH177 (1): DMI77_07160 [QUY59472.1]
GH181 (1): DMI77_08965 [QUY59804.1]
GHnc (2): DMI77_00995 [QUY60578.1]; DMI77_08340 [QUY59686.1]
GT2 (24): DMI77_10375 [QUY60062.1]; DMI77_08380 [QUY59694.1]; DMI77_12350 [QUY60415.1]; DMI77_09260 [QUY59858.1]; DMI77_03955 [QUY58901.1]; DMI77_12415 [QUY60428.1]; DMI77_12425 [QUY60430.1]; DMI77_05820 [QUY59229.1]; DMI77_08330 [QUY59684.1]; DMI77_05805 [QUY59226.1]; DMI77_12410 [QUY60427.1]; DMI77_08360 [QUY59690.1]; DMI77_04690 [QUY59033.1]; DMI77_08370 [QUY59692.1]; DMI77_09265 [QUY60681.1]; DMI77_05810 [QUY59227.1]; DMI77_10015 [QUY59997.1]; DMI77_03965 [QUY58903.1]; DMI77_08280 [QUY59676.1]; DMI77_03970 [QUY58904.1]; DMI77_05815 [QUY59228.1]; DMI77_03085 [QUY58741.1]; DMI77_04705 [QUY59035.1]; DMI77_03040 [QUY58732.1]
GT4 (23): DMI77_12390 [QUY60423.1]; DMI77_10005 [QUY59995.1]; DMI77_12370 [QUY60419.1]; DMI77_03995 [QUY58909.1]; DMI77_06515 [QUY59355.1]; DMI77_08000 [QUY59627.1]; DMI77_08375 [QUY59693.1]; DMI77_12355 [QUY60416.1]; DMI77_08350 [QUY59688.1]; DMI77_10035 [QUY60001.1]; DMI77_08325 [QUY59683.1]; DMI77_12385 [QUY60422.1]; DMI77_04715 [QUY59037.1]; DMI77_12360 [QUY60417.1]; DMI77_08355 [QUY59689.1]; DMI77_08290 [QUY59678.1]; DMI77_08365 [QUY59691.1]; DMI77_08320 [QUY59682.1]; DMI77_12395 [QUY60424.1]; DMI77_11575 [QUY60281.1]; DMI77_10025 [QUY59999.1]; DMI77_02785 [QUY58684.1]; DMI77_12365 [QUY60418.1]
GT6 (1): DMI77_12910 [QUY60517.1]
GT8 (4): DMI77_04685 [QUY59032.1]; DMI77_03975 [QUY58905.1]; DMI77_05790 [QUY59223.1]; DMI77_05795 [QUY59224.1]
GT9 (1): DMI77_04695 [QUY59034.1]
GT10 (4): DMI77_12905 [QUY60516.1]; DMI77_04720 [QUY60626.1]; DMI77_00315 [QUY58235.1]; DMI77_12890 [QUY60513.1]
GT19 (1): DMI77_10530 [QUY60092.1]
GT26 (2): DMI77_05460 [QUY59164.1]; DMI77_10040 [QUY60691.1]
GT28 (2): DMI77_05985 [QUY59259.1]; DMI77_04110 (MurG) [QUY58929.1]
GT30 (1): DMI77_02965 [QUY58718.1]
GT31+GT11 (1): DMI77_12915 [QUY60518.1]
GT35 (1): DMI77_01620 [QUY58476.1]
GT51 (4): DMI77_12570 [QUY60455.1]; DMI77_05650 (PbpC) [QUY59197.1]; DMI77_07320 [QUY59495.1]; DMI77_01285 [QUY58415.1]
GT119 (1): DMI77_04105 [QUY58928.1]
GTnc (6): DMI77_12920 [QUY60519.1]; DMI77_04730 [QUY59039.1]; DMI77_04570 [QUY59010.1]; DMI77_06435 [QUY59341.1]; DMI77_03990 [QUY58908.1]; DMI77_06510 [QUY59354.1]
PL38 (1): DMI77_04860 [QUY59063.1]
CE4 (1): DMI77_08700 [QUY59753.1]
CE9 (1): DMI77_05835 (NagA) [QUY59232.1]
CE11 (1): DMI77_11300 [QUY60228.1]
CE20 (1): DMI77_02860 [QUY58698.1]
CBM32+GH123 (1): DMI77_04980 [QUY59086.1]
CBM48+GH13 (1): DMI77_10300 [QUY60047.1]
CBM50 (1): DMI77_05105 [QUY59106.1]
CBM51+GH110 (1): DMI77_02990 [QUY58722.1]
CBMnc (1): DMI77_08205 [QUY59663.1]